A KEGG organism pathway
Organism: Arabidopsis lyrata (lyrate rockcress) (Eukaryotes > Plants > Eudicots > Mustard family)
Projected from a reference pathway through KEGG orthologs, so not all of it need apply to this organism.

Reaction sequence 1:
Step 1: D-Glucose 1-phosphate => UDP-glucose. UTP + D-Glucose 1-phosphate <=> Diphosphate + UDP-glucose (R00289, EC 2.7.7.9). Catalysed by UTP--glucose-1-phosphate uridylyltransferase: 9309889, 9320432.
Step 2: UDP-glucose => Amylose. UDP-glucose + Amylose <=> UDP + Amylose (R00292, EC 2.4.1.242). Catalysed by granule-bound starch synthase: 9327077.
Step 3: From the substrate of step 1: D-Glucose 1-phosphate => ADP-glucose. ATP + D-Glucose 1-phosphate <=> Diphosphate + ADP-glucose (R00948, EC 2.7.7.27). Catalysed by glucose-1-phosphate adenylyltransferase: 9299960, 9302908, 9307942, 9314626, 9321805, 9325621, 9329547.
Step 4: ADP-glucose => Amylose. ADP-glucose + Amylose <=> ADP + Amylose (R02421, EC 2.4.1.21, 2.4.1.242). Catalysed by starch synthase: 110226622, 9310252, 9320357, 9325955; granule-bound starch synthase: 9327077.
Step 5: Amylose <=> Starch (R02110, EC 2.4.1.18). Catalysed by 1,4-alpha-glucan branching enzyme: 9307120, 9315676, 9319312.

Reaction sequence 2:
Step 1: Starch => D-Glucose 1-phosphate. Starch + Orthophosphate <=> Amylose + D-Glucose 1-phosphate (R02111, EC 2.4.1.1). Catalysed by glycogen phosphorylase: 9313239, 9313602; 4-alpha-glucanotransferase: 9301002, 9315961.
Step 2: D-Glucose 1-phosphate <=> D-Glucose 6-phosphate (R08639, EC 5.4.2.2). Catalysed by phosphoglucomutase: 9301951, 9323391, 9326631.

Further reactions:
  Starch => Maltodextrin. Starch + n H2O <=> (n+1) Maltodextrin (R11261, EC 3.2.1.68). Catalysed by isoamylase: 9310561, 9317750, 9328218.
  D-Glucose => D-Glucose 6-phosphate. ATP + D-Glucose <=> ADP + D-Glucose 6-phosphate (R00299, EC 2.7.1.1). Catalysed by hexokinase: 9303001, 9305522, 9321420, 9322084, 9330134, 9330315.
  alpha,alpha-Trehalose => D-Glucose. alpha,alpha-Trehalose + H2O <=> 2 D-Glucose (R00010, EC 3.2.1.28). Catalysed by alpha,alpha-trehalase: 9305815.
  D-Glucose 6-phosphate <=> D-Fructose 6-phosphate (R00771, EC 5.3.1.9). Catalysed by glucose-6-phosphate isomerase: 9301563, 9305781.
  UDP-glucose + D-Glucose 6-phosphate => alpha,alpha'-Trehalose 6-phosphate. UDP-glucose + alpha-D-Glucose 6-phosphate <=> UDP + alpha,alpha'-Trehalose 6-phosphate (R02737, EC 2.4.1.15). Catalysed by trehalose 6-phosphate synthase/phosphatase: 9303570, 9304111, 9320219, 9323226, 9323809, 9324213, 9324827, 9328403, 9328994, 9329373.
  alpha,alpha'-Trehalose 6-phosphate => alpha,alpha-Trehalose. alpha,alpha'-Trehalose 6-phosphate + H2O <=> alpha,alpha-Trehalose + Orthophosphate (R02778, EC 3.1.3.12). Catalysed by trehalose 6-phosphate phosphatase: 9300189, 9301017, 9302956, 9303831, 9309506, 9310840, 9314670, 9323783, 9329278, 9329969; trehalose 6-phosphate synthase/phosphatase: 9303570, 9304111, 9320219, 9323226, 9323809, 9324213, 9324827, 9328403, 9328994, 9329373.
  Cellobiose => D-Glucose. Cellobiose + H2O <=> 2 D-Glucose (R00306, EC 3.2.1.21). Catalysed by beta-glucosidase: 9302126, 9303552, 9303866, 9306561, 9308187, 9309853, 9312606, 9312607, 9312756, 9312757, 9316181, 9316182, 9316184, 9317316, 9319369, 9322695, 9324214, 9325487, 9327380, 9329458; beta-glucosidase: 9308032, 9309243, 9310092, 9311891, 9313605, 9313607; beta-glucosidase: 9303901, 9319172, 9319173, 9324127.
  Cellulose => Cellodextrin. Cellulose + H2O <=> Cellulose + Cellodextrin (R11307, EC 3.2.1.4). Catalysed by endoglucanase: 110225237, 9300089, 9304948, 9304949, 9304950, 9305801, 9308614, 9308916, 9313374, 9316192, 9318030, 9318031, 9322412, 9323016, 9323390, 9324897, 9326602, 9326638, 9327526, 9328187.
  Cellodextrin => Cellobiose + D-Glucose. Cellodextrin + (n-2) H2O <=> (n-2) D-Glucose + Cellobiose (R02887, EC 3.2.1.21). Catalysed by beta-glucosidase: 9302126, 9303552, 9303866, 9306561, 9308187, 9309853, 9312606, 9312607, 9312756, 9312757, 9316181, 9316182, 9316184, 9317316, 9319369, 9322695, 9324214, 9325487, 9327380, 9329458; beta-glucosidase: 9308032, 9309243, 9310092, 9311891, 9313605, 9313607; beta-glucosidase: 9303901, 9319172, 9319173, 9324127.
  Cellodextrin <=> Cellobiose (R11308, EC 3.2.1.4). Catalysed by endoglucanase: 110225237, 9300089, 9304948, 9304949, 9304950, 9305801, 9308614, 9308916, 9313374, 9316192, 9318030, 9318031, 9322412, 9323016, 9323390, 9324897, 9326602, 9326638, 9327526, 9328187.
  ADP-glucose => D-Glucose 1-phosphate. ADP-glucose + H2O <=> AMP + D-Glucose 1-phosphate (R00951, EC 3.6.1.21). Catalysed by ADP-sugar diphosphatase: 9308707.
  Starch <=> Dextrin + Maltose (R02112, EC 3.2.1.1, 3.2.1.2). Catalysed by alpha-amylase: 9303703, 9323327, 9325124; beta-amylase: 9299568, 9304157, 9306328, 9309018, 9315448, 9316272, 9321695.
  Maltose => D-Glucose. Maltose + H2O <=> 2 D-Glucose (R00028, EC 3.2.1.20). Catalysed by alpha-glucosidase: 9307561.
  Maltose => D-Glucose + Amylose. Amylose + n D-Glucose <=> n Maltose (R05196, EC 2.4.1.25). Catalysed by 4-alpha-glucanotransferase: 9301002, 9315961.
  Maltodextrin => Maltose. Maltodextrin + H2O <=> Maltose (R11262, EC 3.2.1.1, 3.2.1.2). Catalysed by alpha-amylase: 9303703, 9323327, 9325124; beta-amylase: 9299568, 9304157, 9306328, 9309018, 9315448, 9316272, 9321695.
  UDP-glucose => D-Glucose 1-phosphate. UDP-glucose + H2O <=> UMP + D-Glucose 1-phosphate (R00287, EC 3.6.1.9). Catalysed by ectonucleotide pyrophosphatase/phosphodiesterase family member 1/3: 9303468.
  UDP-glucose => Sucrose 6'-phosphate. UDP-glucose + D-Fructose 6-phosphate <=> UDP + Sucrose 6'-phosphate (R00766, EC 2.4.1.14). Catalysed by sucrose-phosphate synthase: 9307526, 9310055, 9310678, 9328314.
  Sucrose 6'-phosphate => Sucrose. Sucrose 6'-phosphate + H2O <=> Sucrose + Orthophosphate (R00805, EC 3.1.3.24). Catalysed by sucrose-6-phosphatase: 9313927, 9314033, 9315646, 9330377.
  Sucrose => D-Glucose + D-Fructose. Sucrose + H2O <=> D-Fructose + D-Glucose (R00801, EC 3.2.1.20, 3.2.1.26). Catalysed by alpha-glucosidase: 9307561; beta-fructofuranosidase: 9309606, 9312227, 9317495, 9318913, 9321055, 9322530, 9325986, 9330550.
  D-Fructose => D-Fructose 6-phosphate. ATP + D-Fructose <=> ADP + D-Fructose 6-phosphate (R00760, EC 2.7.1.1, 2.7.1.4). Catalysed by hexokinase: 9303001, 9305522, 9321420, 9322084, 9330134, 9330315; fructokinase: 9300418, 9301952, 9308572, 9314342, 9315393, 9323103, 9325645, 9325646.
  D-Fructose + UDP-glucose => Sucrose. UDP-glucose + D-Fructose <=> UDP + Sucrose (R00806, EC 2.4.1.13). Catalysed by sucrose synthase: 9301791, 9304569, 9308917, 9310083, 9311669, 9324989.
  Sucrose 6-phosphate => D-Fructose + D-Glucose 6-phosphate. Sucrose 6-phosphate + H2O <=> D-Fructose + D-Glucose 6-phosphate (R03921, EC 3.2.1.26). Catalysed by beta-fructofuranosidase: 9309606, 9312227, 9317495, 9318913, 9321055, 9322530, 9325986, 9330550.
  1,3-beta-D-Glucan => D-Glucose. 1,3-beta-D-Glucan + H2O <=> D-Glucose + 1,3-beta-D-Glucan (R00308, EC 3.2.1.39). Catalysed by glucan endo-1,3-beta-glucosidase 1/2/3: 9311153, 9323085, 9328720; glucan endo-1,3-beta-glucosidase 4: 9321038; glucan endo-1,3-beta-glucosidase 5/6: 9302324, 9303385.
  beta-D-Glucoside => D-Glucose. beta-D-Glucoside + H2O <=> D-Glucose + ROH (R03527, EC 3.2.1.21). Catalysed by beta-glucosidase: 9302126, 9303552, 9303866, 9306561, 9308187, 9309853, 9312606, 9312607, 9312756, 9312757, 9316181, 9316182, 9316184, 9317316, 9319369, 9322695, 9324214, 9325487, 9327380, 9329458; beta-glucosidase: 9308032, 9309243, 9310092, 9311891, 9313605, 9313607; beta-glucosidase: 9303901, 9319172, 9319173, 9324127.

Compounds on the reference map, across all species:
UDP-glucose; D-Glucose; D-Fructose 6-phosphate; Sucrose; D-Glucose 6-phosphate; D-Fructose; D-Glucose 1-phosphate; Cellobiose; Maltose; Isomaltose; Starch; Dextran; GDP-glucose; ADP-glucose; CDP-glucose; beta-D-Glucose 1-phosphate; alpha,alpha'-Trehalose 6-phosphate; Amylose; Dextrin; Cellulose; beta-D-Glucoside; 1,3-beta-D-Glucan; Cyclomaltodextrin; alpha,alpha-Trehalose; alpha-D-Glucose 1,6-bisphosphate; Levanbiose; Cellodextrin; Maltodextrin; Sucrose 6'-phosphate; Maltose 6'-phosphate; (2,1-beta-D-Fructosyl)n; 6-Phospho-beta-D-glucosyl-(1,4)-D-glucose; 3-Ketosucrose; Levan; 1-alpha-D-[(1->4)-alpha-D-Glucosyl](n-1)-alpha-D-glucopyranoside; Sucrose 6-phosphate; alpha-Maltose 1-phosphate

Name of this pathway: Starch and sucrose metabolism - Arabidopsis lyrata (lyrate rockcress)
KEGG pathway aly00500
Class: Metabolism > Carbohydrate metabolism

Modules complete in this genome:
  Glycogen biosynthesis, glucose-1P => glycogen/starch (M00854)

Related pathways:
  Glycolysis / Gluconeogenesis; Amino sugar and nucleotide sugar metabolism
